Clusters of the STRING functional association network
Organism: Bombyx mori
Each line gives the genes, then the name.

Ndufa13, H9J151_BOMMO, H9J225_BOMMO, Ndufs8, H9J3C2_BOMMO, H9J7H0_BOMMO, H9JBG4_BOMMO, H9JED4_BOMMO, H9JI34_BOMMO, H9JJZ4_BOMMO, H9JKD6_BOMMO, H9JLF0_BOMMO, H9JP69_BOMMO, NDUBA_BOMMO, Q1HPR5_BOMMO -> NADH dehydrogenase (quinone) activity, and 4Fe-4S binding domain
Ndufa13, H9J151_BOMMO, H9J225_BOMMO, Ndufs8, H9JBG4_BOMMO, H9JED4_BOMMO, H9JJZ4_BOMMO, H9JKD6_BOMMO, NDUBA_BOMMO, Q1HPR5_BOMMO -> NADH dehydrogenase complex
Ndufa13, H9J225_BOMMO, H9JED4_BOMMO, H9JJZ4_BOMMO, NDUBA_BOMMO -> Acyl carrier activity, and NADH dehydrogenase (quinone) activity
H9J3C2_BOMMO, H9J7H0_BOMMO, H9JI34_BOMMO, H9JLF0_BOMMO, H9JP69_BOMMO -> NADH dehydrogenase (quinone) activity
H9J0F2_BOMMO, H9J2F4_BOMMO, H9J6J5_BOMMO, H9J919_BOMMO, H9JHG0_BOMMO, H9JY65_BOMMO -> Mixed, incl. Quinone binding, and SLBB domain
H9J1R0_BOMMO, H9J7E7_BOMMO, H9J7S6_BOMMO, H9J921_BOMMO, H9JNM7_BOMMO -> Quinone binding, and SLBB domain
H9IU02_BOMMO, H9IUJ3_BOMMO, H9J207_BOMMO, H9J3Z2_BOMMO, H9J552_BOMMO, H9J560_BOMMO, H9J7L9_BOMMO, H9J8F1_BOMMO, H9JE64_BOMMO, Uqcr11, H9JJJ9_BOMMO, H9JJK0_BOMMO, H9JMD1_BOMMO, H9JPA4_BOMMO, H9JQ13_BOMMO, H9JTJ5_BOMMO, H9JVV3_BOMMO, H9JXB0_BOMMO, Q1HQ98_BOMMO, Uqcrc2 -> Cytochrome complex
H9IU02_BOMMO, H9IUJ3_BOMMO, H9J207_BOMMO, H9J3Z2_BOMMO, H9J560_BOMMO, H9J7L9_BOMMO, H9J8F1_BOMMO, Uqcr11, H9JJK0_BOMMO, H9JQ13_BOMMO, H9JTJ5_BOMMO, H9JVV3_BOMMO, H9JXB0_BOMMO, Uqcrc2 -> Cytochrome complex
H9J207_BOMMO, H9J3Z2_BOMMO, H9J560_BOMMO, H9J7L9_BOMMO, H9J8F1_BOMMO -> Respiratory chain complex IV
H9IU02_BOMMO, H9IUJ3_BOMMO, Uqcr11, H9JQ13_BOMMO, H9JTJ5_BOMMO, Uqcrc2 -> Respiratory chain complex III
H9J552_BOMMO, H9JE64_BOMMO, H9JJJ9_BOMMO, H9JPA4_BOMMO, Q1HQ98_BOMMO -> Mitochondrial electron transport, cytochrome c to oxygen
H9IVB5_BOMMO, H9IX22_BOMMO, MRpS14, MRpS5, H9JFN8_BOMMO, H9JTU2_BOMMO, H9JVD4_BOMMO, H9JVF0_BOMMO, H9JW52_BOMMO, MRpS12, MRpS25, MRpS10, RpS5 -> Organellar small ribosomal subunit
H9ITR9_BOMMO, H9IU74_BOMMO, H9J2L4_BOMMO, H9J302_BOMMO, H9J314_BOMMO, H9J601_BOMMO, H9J806_BOMMO, H9JA67_BOMMO, H9JCR0_BOMMO, H9JDT7_BOMMO, H9JGM3_BOMMO, H9JM44_BOMMO, H9JPP9_BOMMO, H9JRJ3_BOMMO, H9JSP4_BOMMO, H9JYA7_BOMMO, Q1HPP3_BOMMO, Q1HPT1_BOMMO, Q1HPX4_BOMMO, Q1HQ25_BOMMO, Q1HQ34_BOMMO, Q2F5T3_BOMMO -> Formation of ATP by chemiosmotic coupling
H9ITR9_BOMMO, H9IU74_BOMMO, H9J302_BOMMO, H9J314_BOMMO, H9J601_BOMMO, H9J806_BOMMO, H9JA67_BOMMO, H9JCR0_BOMMO, H9JDT7_BOMMO, H9JGM3_BOMMO, H9JPP9_BOMMO, H9JRJ3_BOMMO, Q1HPP3_BOMMO, Q1HPX4_BOMMO, Q1HQ25_BOMMO, Q1HQ34_BOMMO, Q2F5T3_BOMMO -> Proton-transporting ATP synthase complex
H9ITR9_BOMMO, H9IU74_BOMMO, H9J302_BOMMO, H9J601_BOMMO, H9J806_BOMMO, H9JA67_BOMMO, H9JGM3_BOMMO, H9JRJ3_BOMMO, Q1HPP3_BOMMO, Q1HQ25_BOMMO, Q1HQ34_BOMMO, Q2F5T3_BOMMO -> Proton-transporting ATP synthase complex, coupling factor F(o), and Proton-transporting ATP synthase complex, catalytic core F(1)
H9J302_BOMMO, H9JA67_BOMMO, Q1HPP3_BOMMO, Q1HQ34_BOMMO, Q2F5T3_BOMMO -> Proton-transporting ATP synthase complex, catalytic core F(1), and Lipid-binding
H9IVB5_BOMMO, H9JFN8_BOMMO, H9JTU2_BOMMO, H9JVF0_BOMMO, H9JW52_BOMMO, MRpS12, MRpS10, RpS5 -> Organellar small ribosomal subunit
H9IU74_BOMMO, H9J601_BOMMO, H9J806_BOMMO, H9JRJ3_BOMMO, Q1HQ25_BOMMO -> Proton-transporting ATP synthase complex, coupling factor F(o)
H9J0Z5_BOMMO, H9J226_BOMMO, H9J4Q4_BOMMO, H9J5E4_BOMMO, H9J698_BOMMO, H9JC15_BOMMO, H9JEJ7_BOMMO, H9JI73_BOMMO, H9JPE0_BOMMO, H9JXZ9_BOMMO -> NADH dehydrogenase complex assembly, and Regulation of protein complex stability
H9J4Q4_BOMMO, H9J5E4_BOMMO, H9J698_BOMMO, H9JC15_BOMMO, H9JXZ9_BOMMO -> Mixed, incl. Regulation of protein complex stability, and Complex I intermediate-associated protein 30 (CIA30)
H9J3T0_BOMMO, H9JGA0_BOMMO, H9JI38_BOMMO, H9JS46_BOMMO, H9JSX0_BOMMO -> Mixed, incl. NADH dehydrogenase [ubiquinone] flavoprotein 3, mitochondrial, and Tim17/Tim22/Tim23/Pmp24 family
H9IS92_BOMMO, H9ISH0_BOMMO, Surf1, H9IU89_BOMMO, H9IUK7_BOMMO, H9IVM8_BOMMO, H9IWL6_BOMMO, H9IWW4_BOMMO, H9IZ55_BOMMO, H9J094_BOMMO, H9JEK2_BOMMO, H9JKB3_BOMMO, H9JLC4_BOMMO, H9JP14_BOMMO, H9JWT4_BOMMO, H9JY55_BOMMO -> Heme metabolic process, and Ferrochelatase activity
H9IS92_BOMMO, H9ISH0_BOMMO, H9IUK7_BOMMO, H9IWL6_BOMMO, H9IZ55_BOMMO, H9JEK2_BOMMO, H9JP14_BOMMO -> Heme biosynthetic process
Surf1, H9IVM8_BOMMO, H9J094_BOMMO, H9JKB3_BOMMO, H9JLC4_BOMMO, H9JY55_BOMMO -> Cytochrome complex assembly, and Oxidoreductase activity, acting on NAD(P)H, heme protein as acceptor
H9IS81_BOMMO, H9IU11_BOMMO, H9IU13_BOMMO, H9IW65_BOMMO, H9IXZ9_BOMMO, H9IY00_BOMMO, H9IY01_BOMMO, H9IY82_BOMMO, H9IZY5_BOMMO, H9J0N3_BOMMO, H9J0Y2_BOMMO, H9J129_BOMMO, H9J1K4_BOMMO, H9J1Z8_BOMMO, H9J439_BOMMO, H9J5G8_BOMMO, H9J6Z9_BOMMO, H9JCU6_BOMMO, H9JE60_BOMMO, H9JF57_BOMMO, H9JFD1_BOMMO, H9JG36_BOMMO, H9JG60_BOMMO, H9JHF8_BOMMO, H9JKC4_BOMMO, H9JKN7_BOMMO, H9JLR0_BOMMO, H9JM82_BOMMO, H9JPC1_BOMMO, H9JRR3_BOMMO, H9JRR4_BOMMO, H9JS96_BOMMO, H9JTH5_BOMMO, H9JUN0_BOMMO, H9JUY5_BOMMO, H9JVB7_BOMMO, H9JX18_BOMMO, H9JY51_BOMMO, H9JY57_BOMMO, Q2F5J2_BOMMO, Tim10, Q2F5N1_BOMMO, Q2F5Q0_BOMMO, Q2F5V6_BOMMO -> Protein targeting to mitochondrion, and Processing of SMDT1
H9IS81_BOMMO, H9IU11_BOMMO, H9IW65_BOMMO, H9IY82_BOMMO, H9J0N3_BOMMO, H9J0Y2_BOMMO, H9J1K4_BOMMO, H9J1Z8_BOMMO, H9J439_BOMMO, H9J5G8_BOMMO, H9JCU6_BOMMO, H9JFD1_BOMMO, H9JG36_BOMMO, H9JG60_BOMMO, H9JLR0_BOMMO, H9JM82_BOMMO, H9JPC1_BOMMO, H9JS96_BOMMO, H9JUN0_BOMMO, H9JUY5_BOMMO, H9JX18_BOMMO, H9JY57_BOMMO, Tim10, Q2F5Q0_BOMMO, Q2F5V6_BOMMO -> Protein targeting to mitochondrion, and Tim10-like
H9IS81_BOMMO, H9IU11_BOMMO, H9IY82_BOMMO, H9J0Y2_BOMMO, H9J1K4_BOMMO, H9J1Z8_BOMMO, H9J439_BOMMO, H9JFD1_BOMMO, H9JG36_BOMMO, H9JM82_BOMMO, H9JPC1_BOMMO, H9JS96_BOMMO, H9JUY5_BOMMO, H9JX18_BOMMO, Q2F5Q0_BOMMO -> Protein import into mitochondrial matrix, and SAM complex
H9IU11_BOMMO, H9IY82_BOMMO, H9J0Y2_BOMMO, H9J1K4_BOMMO, H9J439_BOMMO, H9JFD1_BOMMO, H9JS96_BOMMO, Q2F5Q0_BOMMO -> TIM23 mitochondrial import inner membrane translocase complex
H9IS81_BOMMO, H9J1Z8_BOMMO, H9JM82_BOMMO, H9JPC1_BOMMO, H9JUY5_BOMMO, H9JX18_BOMMO -> Outer mitochondrial membrane protein complex
H9IW65_BOMMO, H9J0N3_BOMMO, H9J5G8_BOMMO, H9JCU6_BOMMO, H9JG60_BOMMO, H9JLR0_BOMMO, H9JUN0_BOMMO, H9JY57_BOMMO, Tim10, Q2F5V6_BOMMO -> Protein insertion into mitochondrial inner membrane, and Tim10-like
H9IW65_BOMMO, H9JG60_BOMMO, H9JLR0_BOMMO, H9JUN0_BOMMO, Tim10 -> TIM22 mitochondrial import inner membrane insertion complex, and Tim10/DDP family zinc finger
H9J0N3_BOMMO, H9J5G8_BOMMO, H9JCU6_BOMMO, H9JY57_BOMMO, Q2F5V6_BOMMO -> Mitochondrial intermembrane space protein transporter complex, and CHCH domain
H9IXZ9_BOMMO, H9IY00_BOMMO, H9IY01_BOMMO, H9IZY5_BOMMO, H9J129_BOMMO, H9J6Z9_BOMMO, H9JE60_BOMMO, H9JF57_BOMMO, H9JHF8_BOMMO, H9JKC4_BOMMO, H9JKN7_BOMMO, H9JRR3_BOMMO, H9JRR4_BOMMO, Q2F5J2_BOMMO, Q2F5N1_BOMMO -> Processing of SMDT1, and Positive regulation of mitochondrial fusion
H9IXZ9_BOMMO, H9IY00_BOMMO, H9IY01_BOMMO, H9J6Z9_BOMMO, H9JKC4_BOMMO, H9JKN7_BOMMO, H9JRR3_BOMMO, H9JRR4_BOMMO, Q2F5J2_BOMMO, Q2F5N1_BOMMO -> Processing of SMDT1, and Renal filtration
H9JKN7_BOMMO, H9JRR3_BOMMO, H9JRR4_BOMMO, Q2F5J2_BOMMO, Q2F5N1_BOMMO -> m-AAA complex, and Prohibitin
H9IZY5_BOMMO, H9J129_BOMMO, H9JE60_BOMMO, H9JF57_BOMMO, H9JHF8_BOMMO -> Mitochondrial fusion, and Eukaryotic porin
H9IRY2_BOMMO, H9ITK1_BOMMO, H9IYT1_BOMMO, H9J045_BOMMO, H9J1C4_BOMMO, H9J6D1_BOMMO, H9JBD4_BOMMO, H9JJR1_BOMMO, H9JKN3_BOMMO, H9JVE1_BOMMO -> Cristae formation, and MICOS complex subunit MIC13, QIL1
H9IRY2_BOMMO, H9J045_BOMMO, H9J1C4_BOMMO, H9JJR1_BOMMO, H9JVE1_BOMMO -> MICOS complex
H9IWV1_BOMMO, H9IYD3_BOMMO, H9IYS2_BOMMO, H9J054_BOMMO, H9J119_BOMMO, Sps1, H9J4Q8_BOMMO, Mocs2, H9J5T6_BOMMO, H9J6K3_BOMMO, Abcb, H9JA56_BOMMO, Ciao1, H9JBS8_BOMMO, H9JEV0_BOMMO, H9JF40_BOMMO, H9JH49_BOMMO, H9JH95_BOMMO, H9JI39_BOMMO, H9JKC9_BOMMO, H9JMJ3_BOMMO, H9JNE1_BOMMO, H9JPX9_BOMMO, H9JQ45_BOMMO, H9JQT5_BOMMO, H9JSF1_BOMMO, H9JT81_BOMMO, H9JTJ3_BOMMO, H9JWC6_BOMMO, H9JY56_BOMMO, mal -> Iron-sulfur cluster assembly, and Prosthetic group metabolic process
H9IWV1_BOMMO, H9J054_BOMMO, H9J119_BOMMO, H9J6K3_BOMMO, H9JA56_BOMMO, Ciao1, H9JBS8_BOMMO, H9JEV0_BOMMO, H9JF40_BOMMO, H9JH49_BOMMO, H9JH95_BOMMO, H9JKC9_BOMMO, H9JMJ3_BOMMO, H9JNE1_BOMMO, H9JPX9_BOMMO, H9JQ45_BOMMO, H9JT81_BOMMO, H9JWC6_BOMMO, H9JY56_BOMMO -> Iron-sulfur cluster assembly, and Iron-sulfur cluster assembly protein
